Organism: Basidiobolus meristosporus CBS 931.73. Proteins placed by automatic annotation (unreviewed entries).

Sub-pathway: GMP from XMP (L-Gln route)
Step 1 of 1: GMP synthase (glutamine-hydrolyzing) (EC 6.3.5.2). Genes: K493DRAFT_317128 (A0A1Y1Y0X8), K493DRAFT_316984 (A0A1Y1Y1I0), K493DRAFT_279514 (A0A1Y1YP82)
  XMP + L-glutamine + ATP + H2O = GMP + L-glutamate + AMP + diphosphate + 2 H(+) [RHEA:11680]

Pathway: GMP biosynthesis (purine metabolism) in Basidiobolus meristosporus CBS 931.73.
